# RNA polymerase - Shewanella mesophila
KEGG pathway smes03020
Organism: Shewanella mesophila (Prokaryotes > Bacteria > other Gammaproteobacteria > Shewanella)
Genes are placed on KEGG's reference pathway by orthology. The organism may not use every step.
Only part of this genome's gene assignments is listed here.
Class: Genetic Information Processing > Transcription

Genes:
* rpoA (K0I73_00870): DNA-directed RNA polymerase subunit alpha [K03040; EC 2.7.7.6]
* rpoB (K0I73_00710): DNA-directed RNA polymerase subunit beta [K03043; EC 2.7.7.6]
* rpoC (K0I73_00715): DNA-directed RNA polymerase subunit beta' [K03046; EC 2.7.7.6]
* rpoZ (K0I73_17165): DNA-directed RNA polymerase subunit omega [K03060; EC 2.7.7.6]
